L-phenylalanine degradation in Algoriphagus antarcticus

Class: Amino-acid degradation. Proteins placed by automatic annotation (unreviewed entries).

Other members. Genes: C8N25_1275 (A0A3E0DH08)
